Regulon: Do020770.1 targets
Species: Dichanthelium oligosanthes
Database: PlantRegMap
Method: promoter scan with the factor's binding motif, no further support

Genes with the motif in their promoter (158):
Do029544.1, Do003143.1, Do009377.1, Do017358.1, Do007584.1, Do009349.1, Do010340.1, Do029764.1, Do012651.1, Do001052.1, Do000398.1, Do013741.1, Do021617.1, Do019521.1, Do019094.1, Do024111.1, Do008868.1, Do017247.1, Do026615.1, Do016936.1, Do025530.1, Do017963.1, Do026827.1, Do002489.1, Do018471.1,
Do017041.1, Do015948.1, Do024727.1, Do029118.1, Do006842.1, Do017770.1, Do014256.1, Do024466.1, Do014474.1, Do026902.1, Do001910.1, Do021303.1, Do025991.1, Do024982.1, Do000307.1, Do026207.1, Do006801.1, Do019464.1, Do008028.1, Do013345.1, Do021775.1, Do016390.1, Do022913.1, Do002161.1, Do028369.1,
Do003166.1, Do012530.1, Do008383.1, Do001628.1, Do027678.1, Do027705.1, Do014977.1, Do021067.1, Do002742.1, Do002150.1, Do021081.1, Do021466.1, Do022324.1, Do012787.1, Do016347.1, Do000007.1, Do012368.1, Do010258.1, Do012290.1, Do009106.1, Do010790.1, Do020081.1, Do020495.1, Do026667.1, Do007614.1,
Do023642.1, Do014704.1, Do027010.1, Do008457.1, Do024935.1, Do015500.1, Do019725.1, Do027848.1, Do000324.1, Do001076.1, Do010072.1, Do007578.1, Do020299.1, Do028587.1, Do021465.1, Do004963.1, Do008485.1, Do008748.1, Do002484.1, Do008613.1, Do015172.1, Do002787.1, Do005365.1, Do029821.1, Do000840.1,
Do003508.1, Do023443.1, Do008354.1, Do012284.1, Do004639.1, Do024609.1, Do023563.1, Do023174.1, Do014232.1, Do025443.1, Do019716.1, Do003816.1, Do020769.1, Do019106.1, Do022735.1, Do012248.1, Do008718.1, Do005224.1, Do014164.1, Do023110.1, Do027784.1, Do017067.1, Do009982.1, Do027439.1, Do025383.1,
Do015623.1, Do029622.1, Do014280.1, Do024954.1, Do014997.1, Do008635.1, Do026284.1, Do003292.1, Do020632.1, Do005437.1, Do010639.1, Do020249.1, Do012015.1, Do004387.1, Do026565.1, Do013502.1, Do017783.1, Do016089.1, Do014263.1, Do021632.1, Do017208.1, Do007444.1, Do024756.1, Do011756.1, Do019240.1,
Do008103.1, Do006407.1, Do003908.1, Do009587.1, Do015692.1, Do005256.1, Do028540.1, Do027548.1
